A KEGG organism pathway
Organism: Agrilutibacter solisilvae (Prokaryotes > Bacteria > other Gammaproteobacteria > Agrilutibacter)
Derived from the reference map by orthology, which does not show that the pathway is active here.
Only part of this genome's gene assignments is listed here.

Interactions and regulation (reference wiring, genes placed by orthology):
- creC activates creB by phosphorylation.
- ntrC induces expression of glnA.

Genes:
- ccoN (I8J32_013010): cytochrome c oxidase cbb3-type subunit I [K00404; EC 7.1.1.9]
- ccoO (I8J32_013005): cytochrome c oxidase cbb3-type subunit II [K00405]
- ccoP (I8J32_012995): cytochrome c oxidase cbb3-type subunit III [K00406]
- petA (I8J32_016975): ubiquinol-cytochrome c reductase iron-sulfur subunit [K00411; EC 7.1.1.8]
- cydB (I8J32_005480): cytochrome bd ubiquinol oxidase subunit II [K00426; EC 7.1.1.7]
- I8J32_004005: acetyl-CoA C-acetyltransferase [K00626; EC 2.3.1.9]
- I8J32_014885: thiolase family protein [K00626; EC 2.3.1.9]
- glnD (I8J32_010700): [protein-PII] uridylyltransferase [K00990; EC 2.7.7.59]
- glnA (I8J32_004090): glutamine synthetase [K01915; EC 6.3.1.2]
- I8J32_013120: polysaccharide biosynthesis/export family protein [K01991]
- pstS (I8J32_010875): phosphate transport system substrate-binding protein [K02040]
- pstS (I8J32_010880): phosphate transport system substrate-binding protein [K02040]
- dnaA (I8J32_004580): chromosomal replication initiator protein [K02313]
- flgM (I8J32_012880): negative regulator of flagellin synthesis FlgM [K02398]
- pilG (I8J32_000570): twitching motility two-component system response regulator PilG [K02657]
- I8J32_000880: PAS domain-containing sensor histidine kinase [K02668; EC 2.7.13.3]
- csrA (I8J32_011085): carbon storage regulator [K03563]
- creC (I8J32_010075): two-component system, OmpR family, sensor histidine kinase CreC [K07641; EC 2.7.13.3]
- phoB (I8J32_016755): two-component system, OmpR family, phosphate regulon response regulator PhoB [K07657]
- creB (I8J32_010070): two-component system, OmpR family, catabolic regulation response regulator CreB [K07663]
- ntrC (I8J32_004020): two-component system, NtrC family, nitrogen regulation response regulator GlnG [K07712]
- crp (I8J32_007250): CRP/FNR family transcriptional regulator, cyclic AMP receptor protein [K10914]
- I8J32_008710: dicarboxylate/amino acid:cation symporter [K11103]
- I8J32_012415: crotonase/enoyl-CoA hydratase family protein [K13816]
- msrQ (I8J32_013790): methionine sulfoxide reductase heme-binding subunit [K17247]

The pathway described above: Two-component system - Agrilutibacter solisilvae
KEGG pathway lsf02020
Class: Environmental Information Processing > Signal transduction
